Target: GRK1
Organism: Homo sapiens
Evidence: text mining, prediction, high-throughput screens or automatic expansion of pathway diagrams; not curated as such by hand
Identifier: Q15835
Protein name: Rhodopsin kinase GRK1

Text-mined or predicted regulation:
- PRKCB (Protein kinase C beta type) acts on GRK1 [NetworKIN; PMID 17570479]
- Transcription factors without a cited paper, each regulates transcription of GRK1: CLOCK, DEAF1 [ReMap, DoRothEA confidence D]; ZEB1 [ENCODE-proximal]
- Phosphorylation at Ser21 by PRKCB [KEA; PMID 17570479]